A KEGG organism pathway
Organism: Stenotrophomonas pavanii (Prokaryotes > Bacteria > other Gammaproteobacteria > Stenotrophomonas)
Genes are placed on KEGG's reference pathway by orthology. The organism may not use every step.
Only part of this genome's gene assignments is listed here.

Reaction sequence 1 (genes listed for only part of it)
(1) UDP => dUDP. dUDP + Thioredoxin disulfide + H2O <=> Thioredoxin + UDP (R02018, EC 1.17.4.1). Catalysed by ribonucleoside-diphosphate reductase alpha chain: STNY_R02470, STNY_R24930; ribonucleoside-diphosphate reductase beta chain: STNY_R02480, STNY_R24920.
(2) dUDP <=> dUTP. ATP + dUDP <=> ADP + dUTP (R02331, EC 2.7.4.6). Catalysed by nucleoside-diphosphate kinase: ndk (STNY_R17810).
(3) dUTP => dUMP. dUTP + H2O <=> dUMP + Diphosphate (R02100, EC 3.6.1.23). Catalysed by dUTP diphosphatase: dut (STNY_R03440).
(4) dUMP => dTMP. Reaction R02101 or R06613.
(5) dTMP => dTDP. ATP + dTMP <=> ADP + dTDP (R02094, EC 2.7.4.9). Catalysed by dTMP kinase: STNY_R10020.
(6) dTDP <=> dTTP. ATP + dTDP <=> ADP + dTTP (R02093, EC 2.7.4.6). Catalysed by nucleoside-diphosphate kinase: ndk.

Reaction sequence 2
(1) ADP => dADP. dADP + Thioredoxin disulfide + H2O <=> Thioredoxin + ADP (R02017, EC 1.17.4.1). Catalysed by ribonucleoside-diphosphate reductase alpha chain: STNY_R02470, STNY_R24930; ribonucleoside-diphosphate reductase beta chain: STNY_R02480, STNY_R24920.
(2) dADP => dATP. ATP + dADP <=> ADP + dATP (R01137, EC 2.7.4.6). Catalysed by nucleoside-diphosphate kinase: ndk.
(3) New starting compound: GDP => dGDP. dGDP + Thioredoxin disulfide + H2O <=> GDP + Thioredoxin (R02019, EC 1.17.4.1). Catalysed by ribonucleoside-diphosphate reductase alpha chain: STNY_R02470, STNY_R24930; ribonucleoside-diphosphate reductase beta chain: STNY_R02480, STNY_R24920.
(4) dGDP => dGTP. ATP + dGDP <=> ADP + dGTP (R01857, EC 2.7.4.6). Catalysed by nucleoside-diphosphate kinase: ndk.
(5) New starting compound: CDP => dCDP. dCDP + Thioredoxin disulfide + H2O <=> Thioredoxin + CDP (R02024, EC 1.17.4.1). Catalysed by ribonucleoside-diphosphate reductase alpha chain: STNY_R02470, STNY_R24930; ribonucleoside-diphosphate reductase beta chain: STNY_R02480, STNY_R24920.
(6) dCDP <=> dCTP. ATP + dCDP <=> ADP + dCTP (R02326, EC 2.7.4.6). Catalysed by nucleoside-diphosphate kinase: ndk.
(7) New starting compound: UDP => dUDP. Reaction R02018 (STNY_R02470, STNY_R24930, STNY_R02480, STNY_R24920), as in step 1 of reaction sequence 1.
(8) dUDP <=> dUTP. Reaction R02331 (ndk), as in step 2 of reaction sequence 1.

Further reactions
- L-Glutamine => Carbamoyl phosphate. 2 ATP + L-Glutamine + HCO3- + H2O <=> 2 ADP + Orthophosphate + L-Glutamate + Carbamoyl phosphate (R00575, EC 6.3.5.5). Catalysed by carbamoyl-phosphate synthase large subunit: carB (STNY_R19150); carbamoyl-phosphate synthase small subunit: carA (STNY_R19140).
- Orotate + 5-Phospho-alpha-D-ribose 1-diphosphate <=> Orotidine 5'-phosphate. Orotidine 5'-phosphate + Diphosphate <=> Orotate + 5-Phospho-alpha-D-ribose 1-diphosphate (R01870, EC 2.4.2.10). Catalysed by orotate phosphoribosyltransferase: pyrE (STNY_R03530).
- Orotidine 5'-phosphate => UMP. Orotidine 5'-phosphate <=> UMP + CO2 (R00965, EC 4.1.1.23). Catalysed by orotidine-5'-phosphate decarboxylase: pyrF (STNY_R00670).
- UDP <=> UTP. ATP + UDP <=> ADP + UTP (R00156, EC 2.7.4.6). Catalysed by nucleoside-diphosphate kinase: ndk.
- CTP <=> CDP. ATP + CDP <=> ADP + CTP (R00570, EC 2.7.4.6). Catalysed by nucleoside-diphosphate kinase: ndk.
- Uracil => UMP. UMP + Diphosphate <=> Uracil + 5-Phospho-alpha-D-ribose 1-diphosphate (R00966, EC 2.4.2.9). Catalysed by uracil phosphoribosyltransferase: upp (STNY_R16750).
- UMP => Uridine. UMP + H2O <=> Uridine + Orthophosphate (R00963, EC 3.1.3.5). Catalysed by 5'/3'-nucleotidase: surE (STNY_R15800).
- dUMP => dUDP. ATP + dUMP <=> ADP + dUDP (R02098, EC 2.7.4.9). Catalysed by dTMP kinase: STNY_R10020.
- dUMP => Deoxyuridine. dUMP + H2O <=> Deoxyuridine + Orthophosphate (R02102, EC 3.1.3.5). Catalysed by 5'/3'-nucleotidase: surE.
- Deoxyuridine => dUMP. ATP + Deoxyuridine <=> ADP + dUMP (R02099, EC 2.7.1.21). Catalysed by thymidine kinase: STNY_R00620.
- dTMP => Thymidine. dTMP + H2O <=> Thymidine + Orthophosphate (R01569, EC 3.1.3.5). Catalysed by 5'/3'-nucleotidase: surE.
- Thymidine => dTMP. ATP + Thymidine <=> ADP + dTMP (R01567, EC 2.7.1.21). Catalysed by thymidine kinase: STNY_R00620.
- dTTP => dTMP. dTTP + H2O <=> dTMP + Diphosphate (R11323, EC 3.6.1.9). Catalysed by nucleoside triphosphate diphosphatase: mazG (STNY_R32490).
- UTP => UMP. UTP + H2O <=> UMP + Diphosphate (R00662, EC 3.6.1.9). Catalysed by nucleoside triphosphate diphosphatase: mazG.
- UTP => 3',5'-Cyclic UMP. UTP <=> 3',5'-Cyclic UMP + Diphosphate (R12998, EC 4.6.1.26). Catalysed by uridylate cyclase: STNY_R21620.
- CTP => CMP. CTP + H2O <=> CMP + Diphosphate (R00515, EC 3.6.1.9). Catalysed by nucleoside triphosphate diphosphatase: mazG.
- Cytosine => Uracil. Cytosine + H2O <=> Uracil + Ammonia (R00974, EC 3.5.4.1). Catalysed by cytosine/creatinine deaminase: STNY_R36760.
- CMP => Cytidine. CMP + H2O <=> Cytidine + Orthophosphate (R00511, EC 3.1.3.5). Catalysed by 5'/3'-nucleotidase: surE.
- dCMP => Deoxycytidine. dCMP + H2O <=> Deoxycytidine + Orthophosphate (R01664, EC 3.1.3.5). Catalysed by 5'/3'-nucleotidase: surE.
- 2'-Deoxy-5-hydroxymethylcytidine-5'-diphosphate => 2'-Deoxy-5-hydroxymethylcytidine-5'-triphosphate. 2'-Deoxy-5-hydroxymethylcytidine-5'-diphosphate + ATP <=> 2'-Deoxy-5-hydroxymethylcytidine-5'-triphosphate + ADP (R00139, EC 2.7.4.6). Catalysed by nucleoside-diphosphate kinase: ndk.
- 5-Methylcytosine => Thymine. 5-Methylcytosine + H2O <=> Thymine + Ammonia (R01411, EC 3.5.4.1). Catalysed by cytosine/creatinine deaminase: STNY_R36760.
- 3'-UMP => Uridine. 3'-UMP + H2O <=> Uridine + Orthophosphate (R01877, EC 3.1.3.6). Catalysed by 5'/3'-nucleotidase: surE.
- 3'-CMP => Cytidine. 3'-CMP + H2O <=> Cytidine + Orthophosphate (R02370, EC 3.1.3.6). Catalysed by 5'/3'-nucleotidase: surE.

This pathway is Pyrimidine metabolism - Stenotrophomonas pavanii.
KEGG pathway spaq00240
Class: Metabolism > Nucleotide metabolism

Modules complete in this genome
- Deoxyribonucleotide biosynthesis, ADP/GDP/CDP/UDP => dATP/dGTP/dCTP/dUTP (M00053)
- Pyrimidine deoxyribonucleotide biosynthesis, UDP => dTTP (M00938)
